phytochelatins biosynthesis

Organism: Phyllostachys edulis
Source: MosobambooCyc enzyme list, placed on PMN pathways by enzyme name (computationally predicted pathway/genome database)

Reactions in order:
1. a phytochelatin + glutathione => a phytochelatin + glycine (EC 2.3.2.15; 2.3.2.15-RXN)
   enzyme: phytochelatin synthase, encoded by PH02Gene48540, PH02Gene38687, PH02Gene46571, PH02Gene46572, PH02Gene47320, PH02Gene47321, PH02Gene48209, PH02Gene33920, PH02Gene18378, PH02Gene02204, PH02Gene50850

Genes (11): PH02Gene48540, PH02Gene38687, PH02Gene46571, PH02Gene46572, PH02Gene47320, PH02Gene47321, PH02Gene48209, PH02Gene33920, PH02Gene18378, PH02Gene02204, PH02Gene50850

Identifier: PWY-6745
Synonyms: biosynthesis of heavy metal-binding ligands
Pathway class: Detoxification
Evidence in the reference record: computational

Summary (from the reference record of this pathway):
Phytochelatins are oligomers of glutathione that function as metal chelators and are vital for heavy metal detoxification by organisms [PMID 19224399]. They are widely distributed among living organisms including fungi, algae, nematodes and higher plants. Phytochelatins are formed by the action of the enzyme phytochelatin synthase [PMID 21369921]. The enzyme mechanism has been studied in detail and it appears that the substrate is glutathione molecules with blocked thiol groups. Increase in the amount of heavy metals leads to glutathione being blocked, which in turn results in increased phytochelatin synthase activity in the cells [PMID 19067014, 19017114]. In higher plants the phytochelatins are transported to the vacuoles for the sequestering of metal ions away from proteins in the cytosol.
